A KEGG organism pathway
Organism: Drosophila navojoa (Eukaryotes > Animals > Insects > Diptera)
Projected from a reference pathway through KEGG orthologs, so not all of it need apply to this organism.

[Reaction sequence 1]
Step 1: Acetyl-CoA <=> Acetoacetyl-CoA. 2 Acetyl-CoA <=> CoA + Acetoacetyl-CoA (R00238, EC 2.3.1.9). Catalysed by acetyl-CoA C-acetyltransferase: Acat2 (108652522), Acat1 (108658050).
Step 2: Acetoacetyl-CoA + Acetyl-CoA => (S)-3-Hydroxy-3-methylglutaryl-CoA. (S)-3-Hydroxy-3-methylglutaryl-CoA + CoA <=> Acetyl-CoA + H2O + Acetoacetyl-CoA (R01978, EC 2.3.3.10). Catalysed by hydroxymethylglutaryl-CoA synthase: Hmgs (108654086).
Step 3: (S)-3-Hydroxy-3-methylglutaryl-CoA => (R)-Mevalonate. (R)-Mevalonate + CoA + 2 NADP+ <=> (S)-3-Hydroxy-3-methylglutaryl-CoA + 2 NADPH + 2 H+ (R02082, EC 1.1.1.34). Catalysed by hydroxymethylglutaryl-CoA reductase (NADPH): Hmgcr (108658955).
Step 4: (R)-Mevalonate => (R)-5-Phosphomevalonate. ATP + (R)-Mevalonate <=> ADP + (R)-5-Phosphomevalonate (R02245, EC 2.7.1.36). Catalysed by mevalonate kinase: Mvk (108653611).
Step 5: (R)-5-Phosphomevalonate => (R)-5-Diphosphomevalonate. ATP + (R)-5-Phosphomevalonate <=> ADP + (R)-5-Diphosphomevalonate (R03245, EC 2.7.4.2). Catalysed by phosphomevalonate kinase: Pmvk (115563204).
Step 6: (R)-5-Diphosphomevalonate => Isopentenyl diphosphate. ATP + (R)-5-Diphosphomevalonate <=> ADP + Orthophosphate + Isopentenyl diphosphate + CO2 (R01121, EC 4.1.1.33). Catalysed by diphosphomevalonate decarboxylase: Mvd (108654004).
Step 7: Isopentenyl diphosphate <=> Dimethylallyl diphosphate (R01123, EC 5.3.3.2). Catalysed by isopentenyl-diphosphate Delta-isomerase: Idi (108652773).

[Reaction sequence 2]
Step 1: Dimethylallyl diphosphate + Isopentenyl diphosphate => Geranyl diphosphate. Dimethylallyl diphosphate + Isopentenyl diphosphate <=> Diphosphate + Geranyl diphosphate (R01658, EC 2.5.1.1). Catalysed by farnesyl diphosphate synthase: Fpps (108654916); geranylgeranyl diphosphate synthase, type III: qm (108651419).
Step 2: Geranyl diphosphate + Isopentenyl diphosphate => trans,trans-Farnesyl diphosphate. Geranyl diphosphate + Isopentenyl diphosphate <=> Diphosphate + trans,trans-Farnesyl diphosphate (R02003, EC 2.5.1.10). Catalysed by farnesyl diphosphate synthase: Fpps; geranylgeranyl diphosphate synthase, type III: qm.
Step 3: trans,trans-Farnesyl diphosphate + Isopentenyl diphosphate => Geranylgeranyl diphosphate. trans,trans-Farnesyl diphosphate + Isopentenyl diphosphate <=> Diphosphate + Geranylgeranyl diphosphate (R02061, EC 2.5.1.29). Catalysed by geranylgeranyl diphosphate synthase, type III: qm.

[Further reactions]
* trans,trans-Farnesyl diphosphate => ditrans,polycis-Polyprenyl diphosphate. trans,trans-Farnesyl diphosphate + n Isopentenyl diphosphate <=> ditrans,polycis-Polyprenyl diphosphate + n Diphosphate (R05556, EC 2.5.1.87). Catalysed by ditrans,polycis-polyprenyl diphosphate synthase: Dhdds (108655954); dehydrodolichyl diphosphate syntase complex subunit NUS1: Tango14 (115563641).
* (2E,6E)-Farnesol <=> 2-trans,6-trans-Farnesal. (2E,6E)-Farnesol + NADP+ <=> 2-trans,6-trans-Farnesal + NADPH + H+ (R03264, EC 1.1.1.216). Catalysed by NADP+-dependent farnesol dehydrogenase: 108656080, 108652792, 115563334, 115564232, Antdh (115565192), 115565330.
* trans,trans-Farnesyl diphosphate => all-trans-Decaprenyl diphosphate. trans,trans-Farnesyl diphosphate + 7 Isopentenyl diphosphate <=> all-trans-Decaprenyl diphosphate + 7 Diphosphate (R09249, EC 2.5.1.91). Catalysed by decaprenyl-diphosphate synthase subunit 1: qless (115564798), 115564498; decaprenyl-diphosphate synthase subunit 2: Pdss2 (108651665).
* trans,trans-Farnesyl diphosphate => S-Farnesyl protein. trans,trans-Farnesyl diphosphate + Protein-cysteine <=> S-Farnesyl protein + Diphosphate (R09844, EC 2.5.1.58). Catalysed by protein farnesyltransferase subunit beta: Fntb (108653088); protein farnesyltransferase/geranylgeranyltransferase type-1 subunit alpha: Fnta (108650017).
* S-Farnesyl protein => Protein C-terminal S-farnesyl-L-cysteine. S-Farnesyl protein + H2O <=> Protein C-terminal S-farnesyl-L-cysteine + Peptide (R09845, EC 3.4.24.84). Catalysed by STE24 endopeptidase: ste24a (108654420), 115562313, ste24c (108654419), ste24b (108654421); intramembrane prenyl-peptidase: Sras (108651516).
* Protein C-terminal S-farnesyl-L-cysteine => Protein C-terminal S-farnesyl-L-cysteine methyl ester. S-Adenosyl-L-methionine + Protein C-terminal S-farnesyl-L-cysteine <=> S-Adenosyl-L-homocysteine + Protein C-terminal S-farnesyl-L-cysteine methyl ester (R04496, EC 2.1.1.100). Catalysed by protein-S-isoprenylcysteine O-methyltransferase: Icmt (108651467).

The pathway described above: Terpenoid backbone biosynthesis - Drosophila navojoa
KEGG pathway dnv00900
Class: Metabolism > Metabolism of terpenoids and polyketides

[Modules complete in this genome]
* C10-C20 isoprenoid biosynthesis, non-plant eukaryotes (M00367)
* C5 isoprenoid biosynthesis, mevalonate pathway (M00095)
